Organism: Subtercola vilae. Proteins placed by automatic annotation (unreviewed entries).

Member: assimilatory sulfite reductase (ferredoxin) (EC 1.8.7.1). Genes: D4765_03120 (A0A4T2C6T4)
  hydrogen sulfide + 6 oxidized [2Fe-2S]-[ferredoxin] + 3 H2O = sulfite + 6 reduced [2Fe-2S]-[ferredoxin] + 7 H(+) [RHEA:23132]

Pathway: nitrate reduction (assimilation) (nitrogen metabolism) in Subtercola vilae.
